# beta-Alanine metabolism - Pseudomonas aeruginosa SCV20265
KEGG pathway paes00410
Organism: Pseudomonas aeruginosa SCV20265 (Prokaryotes > Bacteria > other Gammaproteobacteria > Pseudomonas)
Derived from the reference map by orthology, which does not show that the pathway is active here.
Class: Metabolism > Metabolism of other amino acids

Pyrimidine degradation, uracil => beta-alanine, thymine => 3-aminoisobutanoate (module M00046, complete in this genome):
1) Uracil <=> 5,6-Dihydrouracil. 5,6-Dihydrouracil + NAD+ <=> Uracil + NADH + H+ (R00977, EC 1.3.1.1). Catalysed by dihydropyrimidine dehydrogenase (NAD+) subunit PreT: SCV20265_0460; dihydropyrimidine dehydrogenase (NAD+) subunit PreA: SCV20265_0459.
2) 5,6-Dihydrouracil <=> 3-Ureidopropionate. 5,6-Dihydrouracil + H2O <=> 3-Ureidopropionate (R02269, EC 3.5.2.2). Catalysed by dihydropyrimidinase: SCV20265_0461.
3) 3-Ureidopropionate <=> beta-Alanine. 3-Ureidopropionate + H2O <=> beta-Alanine + CO2 + Ammonia (R00905, EC 3.5.1.6). Catalysed by beta-ureidopropionase / N-carbamoyl-L-amino-acid hydrolase: SCV20265_0465.
4) New starting compound: Thymine => (R)-5,6-Dihydrothymine. (R)-5,6-Dihydrothymine + NAD+ <=> Thymine + NADH + H+ (R11026, EC 1.3.1.1). Catalysed by dihydropyrimidine dehydrogenase (NAD+) subunit PreT: SCV20265_0460; dihydropyrimidine dehydrogenase (NAD+) subunit PreA: SCV20265_0459.
5) (R)-5,6-Dihydrothymine => (R)-3-Ureidoisobutyrate. (R)-5,6-Dihydrothymine + H2O <=> (R)-3-Ureidoisobutyrate (R03055, EC 3.5.2.2). Catalysed by dihydropyrimidinase: SCV20265_0461.
6) (R)-3-Ureidoisobutyrate => (R)-3-Amino-2-methylpropanoate. (R)-3-Ureidoisobutyrate + H2O <=> (R)-3-Amino-2-methylpropanoate + CO2 + Ammonia (R04666, EC 3.5.1.6). Catalysed by beta-ureidopropionase / N-carbamoyl-L-amino-acid hydrolase: SCV20265_0465.

Further reactions:
- Propanoyl-CoA <=> Propenoyl-CoA. Electron-transferring flavoprotein + Propanoyl-CoA <=> Reduced electron-transferring flavoprotein + Propenoyl-CoA (R04432, EC 1.3.8.1). Catalysed by butyryl-CoA dehydrogenase: SCV20265_2706.
- Propenoyl-CoA <=> 3-Hydroxypropionyl-CoA. 3-Hydroxypropionyl-CoA <=> Propenoyl-CoA + H2O (R03045, EC 4.2.1.17). Catalysed by enoyl-CoA hydratase: SCV20265_1467, SCV20265_3783; 3-hydroxyacyl-CoA dehydrogenase / enoyl-CoA hydratase / 3-hydroxybutyryl-CoA epimerase: SCV20265_3673; 3-hydroxyacyl-CoA dehydrogenase / enoyl-CoA hydratase / 3-hydroxybutyryl-CoA epimerase / enoyl-CoA isomerase: SCV20265_2034.
- 3-Oxopropanoate => Acetyl-CoA. 3-Oxopropanoate + CoA + NAD+ <=> Acetyl-CoA + CO2 + NADH + H+ (R00705, EC 1.2.1.18, 1.2.1.27). Catalysed by malonate-semialdehyde dehydrogenase (acetylating) / methylmalonate-semialdehyde dehydrogenase: SCV20265_0133, SCV20265_1491, SCV20265_4780.
- 3-Oxopropanoate => Acetyl-CoA. 3-Oxopropanoate + CoA + NADP+ <=> Acetyl-CoA + CO2 + NADPH + H+ (R00706, EC 1.2.1.18). Catalysed by malonate-semialdehyde dehydrogenase (acetylating) / methylmalonate-semialdehyde dehydrogenase: SCV20265_0133, SCV20265_1491, SCV20265_4780.
- 3-Oxopropanoate <=> beta-Alanine. L-Alanine + 3-Oxopropanoate <=> Pyruvate + beta-Alanine (R00907, EC 2.6.1.18). Catalysed by beta-alanine--pyruvate transaminase: SCV20265_0135, SCV20265_6039.
- beta-Alanine => Pantothenate. ATP + (R)-Pantoate + beta-Alanine <=> AMP + Diphosphate + Pantothenate (R02473, EC 6.3.2.1). Catalysed by pantoate--beta-alanine ligase: SCV20265_5384.
- L-Aspartate => beta-Alanine. L-Aspartate <=> beta-Alanine + CO2 (R00489, EC 4.1.1.11). Catalysed by aspartate 1-decarboxylase: SCV20265_5385.
- 3-Aminopropanal => beta-Alanine. 3-Aminopropanal + NAD+ + H2O <=> beta-Alanine + NADH + H+ (R00904, EC 1.2.1.3). Catalysed by aldehyde dehydrogenase (NAD+): SCV20265_5559.
- Spermidine => 1,3-Diaminopropane + 4-Aminobutyraldehyde. Spermidine + Oxygen + H2O <=> 1,3-Diaminopropane + 4-Aminobutyraldehyde + Hydrogen peroxide (R01914, EC 1.5.99.6). Catalysed by spermidine dehydrogenase: SCV20265_1296.
- 4-Aminobutyraldehyde => 4-Aminobutanoate. 4-Aminobutyraldehyde + NAD+ + H2O <=> 4-Aminobutanoate + NADH + H+ (R02549, EC 1.2.1.19, 1.2.1.3). Catalysed by aldehyde dehydrogenase (NAD+): SCV20265_5559; aminobutyraldehyde dehydrogenase: SCV20265_3143.

Compounds on the reference map, across all species:
Acetyl-CoA; L-Aspartate; Malonyl-CoA; beta-Alanine; Propanoyl-CoA; Uracil; L-Histidine; 3-Oxopropanoate; Spermidine; 4-Aminobutanoate; Malonate; Carnosine; 5,6-Dihydrouracil; 4-Aminobutyraldehyde; Spermine; Propynoate; Pantothenate; Propenoyl-CoA; 1,3-Diaminopropane; 3-Hydroxypropanoate; N-Acetyl-beta-alanine; beta-Alanyl-N(pi)-methyl-L-histidine; beta-Alanyl-CoA; 3-Ureidopropionate; D-4'-Phosphopantothenate; Quinolinate; beta-Alanyl-L-arginine; beta-Alanyl-L-lysine; 3-Aminopropanal; 3-Hydroxypropionyl-CoA; beta-Nitropropanoate; 3-Aminopropiononitrile

Modules complete in this genome:
- Pyrimidine degradation, uracil => beta-alanine, thymine => 3-aminoisobutanoate (M00046)

Related pathways:
- Fatty acid biosynthesis; Pyrimidine metabolism; Alanine, aspartate and glutamate metabolism; Arginine and proline metabolism; Cyanoamino acid metabolism; Propanoate metabolism; Pantothenate and CoA biosynthesis
